Citrate cycle (TCA cycle) - Providencia zhijiangensis
KEGG pathway pzj00020
Organism: Providencia zhijiangensis (Prokaryotes > Bacteria > Enterobacteria > Providencia)
Genes are placed on KEGG's reference pathway by orthology. The organism may not use every step.
Only part of this genome's gene assignments is listed here.
Class: Metabolism > Carbohydrate metabolism

[Citrate cycle, second carbon oxidation, 2-oxoglutarate => oxaloacetate (module M00011, complete in this genome)]
Step 1: 2-Oxoglutarate + Enzyme N6-(lipoyl)lysine => [Dihydrolipoyllysine-residue succinyltransferase] S-succinyldihydrolipoyllysine. 2-Oxoglutarate + Thiamin diphosphate <=> 3-Carboxy-1-hydroxypropyl-ThPP + CO2 (R00621, EC 1.2.4.2). Catalysed by 2-oxoglutarate dehydrogenase E1 component: sucA (QS795_004670). Then: 3-Carboxy-1-hydroxypropyl-ThPP + Enzyme N6-(lipoyl)lysine <=> [Dihydrolipoyllysine-residue succinyltransferase] S-succinyldihydrolipoyllysine + Thiamin diphosphate (R03316, EC 1.2.4.2). Catalysed by 2-oxoglutarate dehydrogenase E1 component: sucA. Alternatively: 2-Oxoglutarate + Enzyme N6-(lipoyl)lysine <=> [Dihydrolipoyllysine-residue succinyltransferase] S-succinyldihydrolipoyllysine + CO2 (R01700, EC 1.2.4.2). Catalysed by 2-oxoglutarate dehydrogenase E1 component: sucA.
Step 2: [Dihydrolipoyllysine-residue succinyltransferase] S-succinyldihydrolipoyllysine <=> Succinyl-CoA + Enzyme N6-(dihydrolipoyl)lysine. Succinyl-CoA + Enzyme N6-(dihydrolipoyl)lysine <=> CoA + [Dihydrolipoyllysine-residue succinyltransferase] S-succinyldihydrolipoyllysine (R02570, EC 2.3.1.61). Catalysed by 2-oxoglutarate dehydrogenase E2 component (dihydrolipoamide succinyltransferase): odhB (QS795_004675).
Step 3: Enzyme N6-(dihydrolipoyl)lysine <=> Enzyme N6-(lipoyl)lysine. Enzyme N6-(dihydrolipoyl)lysine + NAD+ <=> Enzyme N6-(lipoyl)lysine + NADH + H+ (R07618, EC 1.8.1.4). Catalysed by dihydrolipoyl dehydrogenase: lpdA (QS795_012270).
Step 4: Succinyl-CoA <=> Succinate. ATP + Succinate + CoA <=> ADP + Orthophosphate + Succinyl-CoA (R00405, EC 6.2.1.5). Catalysed by succinyl-CoA synthetase alpha subunit: sucD (QS795_004685); succinyl-CoA synthetase beta subunit: sucC (QS795_004680).
Step 5: Succinate <=> Fumarate. Quinone + Succinate <=> Hydroquinone + Fumarate (R02164, EC 1.3.5.1). Catalysed by succinate dehydrogenase flavoprotein subunit: sdhA (QS795_004660); succinate dehydrogenase cytochrome b subunit: sdhC (QS795_004650); succinate dehydrogenase membrane anchor subunit: sdhD (QS795_004655); succinate dehydrogenase flavoprotein subunit: frdA (QS795_014910); succinate dehydrogenase subunit C: frdC (QS795_014920); succinate dehydrogenase subunit D: frdD (QS795_014925).
Step 6: Fumarate <=> (S)-Malate. (S)-Malate <=> Fumarate + H2O (R01082, EC 4.2.1.2). Catalysed by fumarate hydratase, class II: fumC (QS795_008585).
Step 7: (S)-Malate => Oxaloacetate. (S)-Malate + NAD+ <=> Oxaloacetate + NADH + H+ (R00342, EC 1.1.1.37). Catalysed by malate dehydrogenase: mdh (QS795_015905). Alternatively: (S)-Malate + Quinone <=> Oxaloacetate + Hydroquinone (R00361, EC 1.1.5.4). Catalysed by malate dehydrogenase (quinone): mqo (QS795_016000).

[Citrate cycle, first carbon oxidation, oxaloacetate => 2-oxoglutarate (module M00010, complete in this genome)]
Step 1: Oxaloacetate + Acetyl-CoA <=> Citrate. Citrate + CoA <=> Acetyl-CoA + H2O + Oxaloacetate (R00351, EC 2.3.3.5). Catalysed by 2-methylcitrate synthase: prpC (QS795_012045).
Step 2: Citrate <=> Isocitrate. Citrate <=> cis-Aconitate + H2O (R01325, EC 4.2.1.3). Catalysed by aconitate hydratase 2 / 2-methylisocitrate dehydratase: acnB (QS795_012255); aconitate hydratase A / 2-methylisocitrate dehydratase: acnA (QS795_008705). Then: Isocitrate <=> cis-Aconitate + H2O (R01900, EC 4.2.1.3). Catalysed by aconitate hydratase 2 / 2-methylisocitrate dehydratase: acnB; aconitate hydratase A / 2-methylisocitrate dehydratase: acnA. Alternatively: Citrate <=> Isocitrate (R01324, EC 4.2.1.3). Catalysed by aconitate hydratase 2 / 2-methylisocitrate dehydratase: acnB; aconitate hydratase A / 2-methylisocitrate dehydratase: acnA.
Step 3: Isocitrate => 2-Oxoglutarate. Isocitrate + NADP+ <=> Oxalosuccinate + NADPH + H+ (R01899, EC 1.1.1.42). Catalysed by isocitrate dehydrogenase: icd (QS795_009835). Then: Oxalosuccinate <=> 2-Oxoglutarate + CO2 (R00268, EC 1.1.1.42). Catalysed by isocitrate dehydrogenase: icd. Alternatively: Isocitrate + NADP+ <=> 2-Oxoglutarate + CO2 + NADPH + H+ (R00267, EC 1.1.1.42). Catalysed by isocitrate dehydrogenase: icd.

[Pyruvate oxidation, pyruvate => acetyl-CoA (module M00307, complete in this genome)]
Step 1: Pyruvate + Thiamin diphosphate => 2-(alpha-Hydroxyethyl)thiamine diphosphate. Pyruvate + Thiamin diphosphate <=> 2-(alpha-Hydroxyethyl)thiamine diphosphate + CO2 (R00014, EC 1.2.4.1). Catalysed by pyruvate dehydrogenase E1 component: aceE (QS795_012280).
Step 2: 2-(alpha-Hydroxyethyl)thiamine diphosphate + Enzyme N6-(lipoyl)lysine <=> [Dihydrolipoyllysine-residue acetyltransferase] S-acetyldihydrolipoyllysine + Thiamin diphosphate (R03270, EC 1.2.4.1). Catalysed by pyruvate dehydrogenase E1 component: aceE.
Step 3: [Dihydrolipoyllysine-residue acetyltransferase] S-acetyldihydrolipoyllysine <=> Acetyl-CoA + Enzyme N6-(dihydrolipoyl)lysine. Acetyl-CoA + Enzyme N6-(dihydrolipoyl)lysine <=> CoA + [Dihydrolipoyllysine-residue acetyltransferase] S-acetyldihydrolipoyllysine (R02569, EC 2.3.1.12). Catalysed by pyruvate dehydrogenase E2 component (dihydrolipoyllysine-residue acetyltransferase): aceF (QS795_012275).
Alternative to steps 1-3: Pyruvate => Acetyl-CoA. Pyruvate + CoA + NAD+ <=> Acetyl-CoA + CO2 + NADH + H+ (R00209, EC 1.2.1.104). Catalysed by pyruvate dehydrogenase E1 component: aceE; dihydrolipoyl dehydrogenase: lpdA; pyruvate dehydrogenase E2 component (dihydrolipoyllysine-residue acetyltransferase): aceF.
Step 4: Enzyme N6-(dihydrolipoyl)lysine <=> Enzyme N6-(lipoyl)lysine. Reaction R07618 (lpdA), as in step 3 of module M00011.

[Further reactions]
Oxaloacetate => Phosphoenolpyruvate. ATP + Oxaloacetate <=> ADP + Phosphoenolpyruvate + CO2 (R00341, EC 4.1.1.49). Catalysed by phosphoenolpyruvate carboxykinase (ATP): pckA (QS795_000420).

[Modules complete in this genome]
Citrate cycle, first carbon oxidation, oxaloacetate => 2-oxoglutarate (M00010)
Citrate cycle, second carbon oxidation, 2-oxoglutarate => oxaloacetate (M00011)
Gluconeogenesis, oxaloacetate => fructose-6P (M00003)
Pyruvate oxidation, pyruvate => acetyl-CoA (M00307)
Methylcitrate cycle (M00982)
